Thiamine metabolism in Burkholderia glumae (strain BGR1)
Subsystem of Path2Models BMID000000141058, a genome-scale metabolic model of Burkholderia glumae (strain BGR1). It holds 12 reactions and 22 genes.
The model assigns no subsystems; reactions are grouped by the KEGG pathway of their KEGG reaction, so a group may be only a fragment of its pathway. Arrows are two-way because the pipeline did not curate directions.

1. glycine oxidase, EC 1.4.3.19
   2-iminoacetate <=> glycine  (intracellular)
   Genes: bglu_1g03160

2. L-cysteine:[ThiI] sulfurtransferase, EC 2.8.1.7
   L-cysteine zwitterion + [Enzyme]-cysteine <=> L-alanine zwitterion + [Enzyme]-S-sulfanylcysteine  (intracellular)
   Genes: bglu_1g24700 or bglu_2g07280

3. ATP:4-methyl-5-(2-hydroxyethyl)-thiazole 2-phosphotransferase, EC 2.7.1.50
   H(+) + ADP + 4-methyl-5-(2-phosphonatooxyethyl)thiazole(2-) <=> ATP + 5-(2-hydroxyethyl)-4-methylthiazole  (intracellular)
   Genes: bglu_1g15110 or MetaCyc_GJI5_1547_MONOMER

4. Thiamin:beta 2-methyl-4-aminopyrimidine-5-methenyltransferase, EC 2.5.1.2
   1-[(4-amino-2-methylpyrimidin-5-yl)methyl]pyridinium + 5-(2-hydroxyethyl)-4-methylthiazole <=> pyridine + Thiamine  (intracellular)
   Genes: bglu_2g17490

5. ATP:4-amino-2-methyl-5-phosphomethylpyrimidine phosphotransferase, EC 2.7.4.7
   2-Methyl-4-amino-5-hydroxymethylpyrimidine diphosphate + ADP <=> ATP + 4-amino-2-methyl-5-phosphonatomethylpyrimidine(2-)  (intracellular)
   Genes: bglu_1g07160 or bglu_1g12490 or bglu_2g17500 or MetaCyc_GJI5_5253_MONOMER or MetaCyc_GJI5_735_MONOMER or MetaCyc_GJI5_1286_MONOMER

6. ATP:4-amino-5-hydroxymethyl-2-methylpyrimidine 5-phosphotransferase, EC 2.7.1.49
   H(+) + ADP + 4-amino-2-methyl-5-phosphonatomethylpyrimidine(2-) <=> ATP + 4-amino-5-hydroxymethyl-2-methylpyrimidine  (intracellular)
   Genes: bglu_1g07160 or bglu_1g12490 or bglu_2g17500 or MetaCyc_GJI5_735_MONOMER

7. R03472
   4-amino-5-hydroxymethyl-2-methylpyrimidine <=> 5-amino-1-(5-phosphonato-D-ribosyl)imidazol-3-ium  (intracellular)
   Genes: bglu_1g10430

8. 2-methyl-4-amino-5-hydroxymethylpyrimidine-diphosphate:4-methyl-5-(2-phosphoethyl)-thiazole 2-methyl-4-aminopyridine-5-methenyltransferase, EC 2.5.1.3
   H(+) + 2-Methyl-4-amino-5-hydroxymethylpyrimidine diphosphate + 4-methyl-5-(2-phosphonatooxyethyl)thiazole(2-) <=> diphosphate(3-) + thiamine(1+) monophosphate(2-)  (intracellular)
   Genes: bglu_1g03190 or bglu_2g16310 or MetaCyc_GJI5_5132_MONOMER or MetaCyc_GJI5_330_MONOMER

9. ATP:thiamin-phosphate phosphotransferase, EC 2.7.4.16
   ATP + thiamine(1+) monophosphate(2-) <=> ADP + Thiamine diphosphate  (intracellular)
   Genes: bglu_1g05280 or MetaCyc_GJI5_545_MONOMER

10. Thiamin diphosphate phosphohydrolase, EC 3.6.1.15
   H2O + Thiamine diphosphate <=> H(+) + thiamine(1+) monophosphate(2-) + phosphate  (intracellular)
   Genes: bglu_1g05280

11. 1-Deoxy-D-xylulose-5-phosphate pyruvate-lyase (carboxylating), EC 2.2.1.7
   H(+) + pyruvate + D-glyceraldehyde 3-phosphate <=> CO(2) + 1-deoxy-D-xylulose 5-phosphate(2-)  (intracellular)
   Genes: bglu_2g15940 or MetaCyc_GJI5_5095_MONOMER or MetaCyc_GJI5_1084_MONOMER

12. 2-(2-carboxy-4-methylthiazol-5-yl)ethyl phosphate isomerase, EC 5.3.99.10
   2-(2-carboxy-4-methylthiazol-5-yl)ethyl phosphate <=> (R,Z)- 2-(2-carboxy-4-methylthiazol-5(2H)-ylidene)ethyl phosphate  (intracellular)